MapMan bin: Photosynthesis > photorespiration > serine hydroxymethyltransferase (SHM)
Species: Gossypium hirsutum
Database: MapMan bin assignment (PLAZA 5.0)
Identifier: 1.3.5
Parent bin: Photosynthesis > photorespiration

Genes assigned to this bin (20):
Gohir.A02G075100, Gohir.A02G078902, Gohir.A02G145901, Gohir.A03G193200, Gohir.A04G121500, Gohir.A05G043600, Gohir.A06G087701, Gohir.A09G206500, Gohir.A10G127300, Gohir.A11G208400, Gohir.D02G082200, Gohir.D02G086400, Gohir.D02G214200, Gohir.D04G163700, Gohir.D05G045200, Gohir.D05G233500, Gohir.D06G088800, Gohir.D09G200100, Gohir.D10G138600, Gohir.D11G215000
